Organism: Elaeis guineensis
Source: MapMan bin assignment (PLAZA 5.0)

Clathrin coated (CCV) machinery (66):
p5.00_sc00001_p0445, p5.00_sc00001_p0915, p5.00_sc00002_p0044, p5.00_sc00002_p0267, p5.00_sc00003_p0194, p5.00_sc00005_p0133, p5.00_sc00005_p0205, p5.00_sc00005_p0255, p5.00_sc00007_p0224, p5.00_sc00008_p0017, p5.00_sc00008_p0046, p5.00_sc00008_p0098, p5.00_sc00008_p0289, p5.00_sc00009_p0044, p5.00_sc00009_p0070, p5.00_sc00009_p0204, p5.00_sc00011_p0089, p5.00_sc00013_p0142, p5.00_sc00014_p0009, p5.00_sc00014_p0214, p5.00_sc00017_p0007, p5.00_sc00017_p0122, p5.00_sc00017_p0262, p5.00_sc00018_p0035, p5.00_sc00018_p0108,
p5.00_sc00019_p0066, p5.00_sc00019_p0216, p5.00_sc00020_p0031, p5.00_sc00020_p0067, p5.00_sc00020_p0221, p5.00_sc00025_p0019, p5.00_sc00025_p0029, p5.00_sc00031_p0087, p5.00_sc00037_p0015, p5.00_sc00044_p0101, p5.00_sc00045_p0176, p5.00_sc00050_p0158, p5.00_sc00051_p0086, p5.00_sc00059_p0004, p5.00_sc00061_p0012, p5.00_sc00066_p0034, p5.00_sc00069_p0083, p5.00_sc00071_p0027, p5.00_sc00076_p0124, p5.00_sc00084_p0058, p5.00_sc00089_p0012, p5.00_sc00099_p0040, p5.00_sc00099_p0055, p5.00_sc00103_p0042, p5.00_sc00103_p0124,
p5.00_sc00116_p0015, p5.00_sc00122_p0009, p5.00_sc00126_p0017, p5.00_sc00132_p0007, p5.00_sc00153_p0005, p5.00_sc00164_p0009, p5.00_sc00204_p0013, p5.00_sc00318_p0007, p5.00_sc00348_p0006, p5.00_sc00375_p0015, p5.00_sc00428_p0003, p5.00_sc00435_p0007, p5.00_sc01443_p0001, p5.00_sc01772_p0001, p5.00_sc02804_p0001, p5.00_sc09352_p0001

Coat protein recruiting (17):
p5.00_sc00002_p0085 p5.00_sc00003_p0069 p5.00_sc00003_p0421 p5.00_sc00014_p0022 p5.00_sc00015_p0120 p5.00_sc00056_p0040 p5.00_sc00068_p0006 p5.00_sc00069_p0109 p5.00_sc00099_p0074 p5.00_sc00154_p0044 p5.00_sc00180_p0003 p5.00_sc00180_p0004 p5.00_sc00206_p0004 p5.00_sc00216_p0008 p5.00_sc00332_p0019 p5.00_sc00383_p0003 p5.00_sc00569_p0001

Vacuolar protein sorting (16):
p5.00_sc00001_p0406 p5.00_sc00002_p0004 p5.00_sc00003_p0317 p5.00_sc00010_p0166 p5.00_sc00011_p0077 p5.00_sc00012_p0187 p5.00_sc00015_p0049 p5.00_sc00018_p0030 p5.00_sc00042_p0162 p5.00_sc00043_p0063 p5.00_sc00047_p0003 p5.00_sc00050_p0126 p5.00_sc00051_p0003 p5.00_sc00075_p0113 p5.00_sc00090_p0049 p5.00_sc00123_p0069

Tethering (157):
p5.00_sc00001_p0015, p5.00_sc00001_p0056, p5.00_sc00001_p0181, p5.00_sc00001_p0200, p5.00_sc00001_p0397, p5.00_sc00001_p0538, p5.00_sc00001_p0628, p5.00_sc00002_p0128, p5.00_sc00002_p0174, p5.00_sc00002_p0299, p5.00_sc00003_p0077, p5.00_sc00003_p0132, p5.00_sc00003_p0250, p5.00_sc00004_p0022, p5.00_sc00004_p0034, p5.00_sc00004_p0053, p5.00_sc00004_p0163, p5.00_sc00004_p0432, p5.00_sc00005_p0006, p5.00_sc00005_p0259, p5.00_sc00006_p0125, p5.00_sc00006_p0138, p5.00_sc00006_p0165, p5.00_sc00006_p0182, p5.00_sc00006_p0234,
p5.00_sc00006_p0235, p5.00_sc00007_p0041, p5.00_sc00009_p0183, p5.00_sc00012_p0001, p5.00_sc00013_p0114, p5.00_sc00013_p0193, p5.00_sc00014_p0098, p5.00_sc00014_p0256, p5.00_sc00015_p0007, p5.00_sc00016_p0192, p5.00_sc00017_p0044, p5.00_sc00017_p0074, p5.00_sc00017_p0098, p5.00_sc00018_p0023, p5.00_sc00018_p0034, p5.00_sc00018_p0052, p5.00_sc00018_p0142, p5.00_sc00018_p0240, p5.00_sc00019_p0219, p5.00_sc00020_p0157, p5.00_sc00020_p0174, p5.00_sc00020_p0192, p5.00_sc00021_p0003, p5.00_sc00023_p0148, p5.00_sc00023_p0165,
p5.00_sc00023_p0209, p5.00_sc00024_p0049, p5.00_sc00025_p0048, p5.00_sc00025_p0091, p5.00_sc00025_p0092, p5.00_sc00026_p0075, p5.00_sc00028_p0030, p5.00_sc00028_p0104, p5.00_sc00031_p0046, p5.00_sc00031_p0060, p5.00_sc00031_p0128, p5.00_sc00033_p0085, p5.00_sc00034_p0063, p5.00_sc00034_p0064, p5.00_sc00034_p0120, p5.00_sc00037_p0063, p5.00_sc00038_p0136, p5.00_sc00039_p0043, p5.00_sc00041_p0006, p5.00_sc00043_p0013, p5.00_sc00044_p0088, p5.00_sc00045_p0087, p5.00_sc00045_p0184, p5.00_sc00049_p0136, p5.00_sc00050_p0120,
p5.00_sc00051_p0074, p5.00_sc00054_p0019, p5.00_sc00058_p0091, p5.00_sc00059_p0048, p5.00_sc00059_p0114, p5.00_sc00059_p0118, p5.00_sc00059_p0145, p5.00_sc00060_p0014, p5.00_sc00060_p0030, p5.00_sc00060_p0084, p5.00_sc00062_p0026, p5.00_sc00065_p0009, p5.00_sc00065_p0019, p5.00_sc00065_p0105, p5.00_sc00068_p0081, p5.00_sc00069_p0007, p5.00_sc00069_p0089, p5.00_sc00069_p0121, p5.00_sc00069_p0137, p5.00_sc00072_p0049, p5.00_sc00077_p0067, p5.00_sc00079_p0034, p5.00_sc00080_p0103, p5.00_sc00082_p0004, p5.00_sc00084_p0104,
p5.00_sc00087_p0015, p5.00_sc00091_p0019, p5.00_sc00096_p0025, p5.00_sc00096_p0045, p5.00_sc00096_p0068, p5.00_sc00097_p0023, p5.00_sc00098_p0002, p5.00_sc00099_p0005, p5.00_sc00099_p0062, p5.00_sc00099_p0089, p5.00_sc00099_p0099, p5.00_sc00099_p0138, p5.00_sc00103_p0037, p5.00_sc00104_p0015, p5.00_sc00115_p0024, p5.00_sc00116_p0086, p5.00_sc00116_p0102, p5.00_sc00117_p0007, p5.00_sc00119_p0018, p5.00_sc00121_p0098, p5.00_sc00127_p0055, p5.00_sc00130_p0002, p5.00_sc00134_p0079, p5.00_sc00135_p0042, p5.00_sc00140_p0051,
p5.00_sc00145_p0009, p5.00_sc00153_p0002, p5.00_sc00156_p0005, p5.00_sc00159_p0005, p5.00_sc00165_p0001, p5.00_sc00182_p0057, p5.00_sc00192_p0011, p5.00_sc00195_p0017, p5.00_sc00196_p0011, p5.00_sc00209_p0008, p5.00_sc00213_p0027, p5.00_sc00238_p0003, p5.00_sc00245_p0026, p5.00_sc00246_p0009, p5.00_sc00246_p0015, p5.00_sc00250_p0001, p5.00_sc00254_p0022, p5.00_sc00272_p0019, p5.00_sc00274_p0001, p5.00_sc00274_p0003, p5.00_sc00284_p0010, p5.00_sc00310_p0020, p5.00_sc00379_p0001, p5.00_sc00406_p0001, p5.00_sc00456_p0001,
p5.00_sc00506_p0004, p5.00_sc00506_p0005, p5.00_sc00606_p0005, p5.00_sc00707_p0002, p5.00_sc00939_p0002, p5.00_sc01220_p0002, p5.00_sc07582_p0001

Target membrane fusion (81):
p5.00_sc00001_p0490, p5.00_sc00001_p0937, p5.00_sc00004_p0026, p5.00_sc00009_p0021, p5.00_sc00010_p0093, p5.00_sc00010_p0193, p5.00_sc00012_p0131, p5.00_sc00012_p0151, p5.00_sc00013_p0058, p5.00_sc00013_p0152, p5.00_sc00014_p0031, p5.00_sc00015_p0059, p5.00_sc00017_p0214, p5.00_sc00018_p0148, p5.00_sc00019_p0082, p5.00_sc00023_p0189, p5.00_sc00026_p0033, p5.00_sc00026_p0076, p5.00_sc00027_p0118, p5.00_sc00028_p0095, p5.00_sc00031_p0075, p5.00_sc00034_p0047, p5.00_sc00038_p0143, p5.00_sc00039_p0059, p5.00_sc00039_p0082,
p5.00_sc00041_p0064, p5.00_sc00044_p0069, p5.00_sc00045_p0031, p5.00_sc00046_p0030, p5.00_sc00047_p0005, p5.00_sc00059_p0068, p5.00_sc00066_p0024, p5.00_sc00074_p0067, p5.00_sc00076_p0055, p5.00_sc00076_p0109, p5.00_sc00080_p0068, p5.00_sc00080_p0076, p5.00_sc00080_p0101, p5.00_sc00081_p0013, p5.00_sc00085_p0033, p5.00_sc00093_p0028, p5.00_sc00098_p0023, p5.00_sc00104_p0031, p5.00_sc00104_p0067, p5.00_sc00116_p0018, p5.00_sc00117_p0036, p5.00_sc00118_p0042, p5.00_sc00120_p0010, p5.00_sc00120_p0036, p5.00_sc00121_p0038,
p5.00_sc00125_p0012, p5.00_sc00134_p0050, p5.00_sc00136_p0034, p5.00_sc00139_p0026, p5.00_sc00147_p0006, p5.00_sc00151_p0020, p5.00_sc00173_p0039, p5.00_sc00176_p0008, p5.00_sc00176_p0027, p5.00_sc00182_p0028, p5.00_sc00188_p0009, p5.00_sc00192_p0004, p5.00_sc00215_p0021, p5.00_sc00227_p0019, p5.00_sc00229_p0028, p5.00_sc00263_p0015, p5.00_sc00310_p0010, p5.00_sc00311_p0006, p5.00_sc00337_p0016, p5.00_sc00349_p0012, p5.00_sc00518_p0003, p5.00_sc00568_p0001, p5.00_sc00738_p0001, p5.00_sc00942_p0001, p5.00_sc01083_p0002,
p5.00_sc01240_p0001, p5.00_sc01655_p0001, p5.00_sc02787_p0001, p5.00_sc02810_p0002, p5.00_sc03002_p0001, p5.00_sc11879_p0001

MapMan bin: Vesicle trafficking > post-Golgi trafficking
Identifier: 22.3
Parent bin: Vesicle trafficking
Child terms with annotated genes: Vesicle trafficking > post-Golgi trafficking > clathrin coated vesicle (CCV) machinery (66); Vesicle trafficking > post-Golgi trafficking > coat protein recruiting (17); Vesicle trafficking > post-Golgi trafficking > vacuolar protein sorting (16); Vesicle trafficking > post-Golgi trafficking > vesicle tethering (157); Vesicle trafficking > post-Golgi trafficking > target membrane fusion (81)
